Protein homeostasis > ubiquitin-proteasome system > ubiquitin-fold protein conjugation > ubiquitin conjugation (ubiquitylation) > ubiquitin-ligase E3 activities > U-Box E3 ligase activities > group-II ligase
Physcomitrium patens, MapMan bin assignment (PLAZA 5.0)

Identifier: 19.2.2.1.4.2.1
Parent bin: Protein homeostasis > ubiquitin-proteasome system > ubiquitin-fold protein conjugation > ubiquitin conjugation (ubiquitylation) > ubiquitin-ligase E3 activities > U-Box E3 ligase activities

Genes assigned to this bin (20):
- LOC112295371 (U-box domain-containing protein 44)
- LOC112274776 (U-box domain-containing protein 44)
- LOC112289916 (U-box domain-containing protein 44)
- LOC112290686 (U-box domain-containing protein 43)
- LOC112295000 (U-box domain-containing protein 44)
- LOC112273419 (U-box domain-containing protein 1)
- LOC112275987 (U-box domain-containing protein 1)
- LOC112273215 (U-box domain-containing protein 13)
- LOC112281112 (U-box domain-containing protein 43)
- LOC112295247 (U-box domain-containing protein 44)
- LOC112283518 (U-box domain-containing protein 4)
- LOC112282420 (U-box domain-containing protein 4)
- LOC112294397 (U-box domain-containing protein 6)
- LOC112279782 (U-box domain-containing protein 44)
- LOC112286707 (U-box domain-containing protein 43)
- LOC112290996 (U-box domain-containing protein 43)
- LOC112291624 (U-box domain-containing protein 6)
- LOC112292682 (U-box domain-containing protein 44)
- LOC112294596 (U-box domain-containing protein 13)
- LOC112276293 (U-box domain-containing protein 1)
